Organism: Physcomitrium patens
Source: MapMan bin assignment (MapMan store resource 542)

Genes assigned to this bin (2):
- pp3c15_17470v3.1
- pp3c9_8300v3.1

MapMan bin: Cell division > cell cycle organisation > cell cycle control > CYCLIN regulatory protein activities > regulatory protein (CYCD)
Identifier: 13.2.1.1.4
Parent bin: Cell division > cell cycle organisation > cell cycle control > CYCLIN regulatory protein activities
